S-adenosyl-L-methionine biosynthesis in Litorivicinus lipolyticus

Class: Amino-acid biosynthesis. Proteins placed by automatic annotation (unreviewed entries).

Sub-pathway: S-adenosyl-L-methionine from L-methionine
Step 1 of 1: methionine adenosyltransferase (EC 2.5.1.6). Genes: metK (GH975_01395, A0A5Q2Q5K5)
  L-methionine + ATP + H2O = S-adenosyl-L-methionine + phosphate + diphosphate [RHEA:21080]
